Homologous recombination - Trichodesmium erythraeum
KEGG pathway ter03440
Organism: Trichodesmium erythraeum (Prokaryotes > Bacteria > Cyanobacteriota > Trichodesmium)
Derived from the reference map by orthology, which does not show that the pathway is active here.
Class: Genetic Information Processing > Replication and repair

## Genes
Tery_4190: exonuclease RecJ [K07462; EC 3.1.-.-]
Tery_0618: exonuclease RecJ [K07462; EC 3.1.-.-]
Tery_1149: single-strand binding protein [K03111]
Tery_1725: DNA replication and repair protein RecF [K03629]
Tery_4604: DNA replication and repair protein RecO [K03584]
Tery_1416: DNA replication and repair protein RecR [K06187]
Tery_2695: RecA protein [K03553]
Tery_0168: Holliday junction DNA helicase RuvA [K03550]
Tery_0165: DNA recombination protein, RuvA [K03550]
Tery_1365: Holliday junction DNA helicase subunit RuvB [K03551; EC 5.6.2.4]
Tery_3620: Holliday junction endonuclease RuvC [K01159; EC 3.1.21.10]
Tery_1158: ATP-dependent DNA helicase RecG [K03655; EC 5.6.2.4]
Tery_1889: DNA polymerase III, alpha subunit / Intein [K02337; EC 2.7.7.7]
Tery_1905: DNA polymerase III, alpha subunit / Intein [K02337; EC 2.7.7.7]
Tery_0008: DNA polymerase III, beta subunit [K02338; EC 2.7.7.7]
Tery_0832: DNA polymerase III, subunits gamma and tau [K02343; EC 2.7.7.7]
Tery_0212: DNA polymerase III, delta subunit [K02340; EC 2.7.7.7]
Tery_1565: DNA polymerase III, delta prime subunit [K02341; EC 2.7.7.7]
Tery_2915: replication restart DNA helicase PriA [K04066; EC 5.6.2.4]
